Pantothenate and CoA biosynthesis in Mammaliicoccus sciuri
Subsystem of 1296.67 (emmamglass/ProbioticsAndWomensHealth), a genome-scale metabolic model of Mammaliicoccus sciuri. It holds 13 reactions and 14 genes.
The model file names no subsystems; reactions are grouped by the subsystem or pathway that their identifiers have in BiGG, VMH, KEGG or MetaCyc, so a group may be only a fragment of its pathway.
Identifiers like sscu:CEP64_02985 are KEGG genes, often of other species, which seem to stand in for this genome's matching genes.

1. CoA:apo-[acyl-carrier-protein] pantetheinephosphotransferase, EC 2.7.8.-, 2.7.8.7
   apo-ACP + CoA <-> Adenosine 3-5-bisphosphate + ACP  (cytosol)
   Genes: sscu:CEP64_02985

2. Acetolactate Synthase, EC 2.2.1.6
   2 Pyruvate + H+ -> CO2 + ALCTT  (cytosol)
   Genes: sscu:CEP64_03095 or sscu:CEP64_03090

3. 2,3-Dihydroxy-3-Methylbutanoate:Nadp+ Oxidoreductase (Isomerizing), EC 1.1.1.86
   NADPH + ALCTT + H+ <-> NADP + 2,3-Dihydroxy-isovalerate  (cytosol)
   Genes: sscu:CEP64_03085

4. 2,3-Dihydroxy-3-methylbutanoate hydro-lyase, EC 4.2.1.9
   2,3-Dihydroxy-isovalerate -> H2O + 3-Methyl-2-oxobutanoate  (cytosol)
   Genes: sscu:CEP64_03100

5. 3-CH3-2-OXOBUTANOATE-OH-CH3-XFER-RXN, EC 2.1.2.11
   3-Methyl-2-oxobutanoate + H2O + 5-10-Methylenetetrahydrofolate <-> 2-Dehydropantoate + Tetrahydrofolate  (cytosol)
   Genes: sscu:CEP64_10630

6. (R)-Pantoate:NADP+ 2-oxidoreductase, EC 1.1.1.169
   NADP + Pantoate <-> NADPH + H+ + 2-Dehydropantoate  (cytosol)
   Genes: sscu:CEP64_10635

7. ATP:pantothenate 4'-phosphotransferase, EC 2.7.1.33, 2.7.1.34
   Pantetheine + ATP <-> Phosphopantetheine + ADP + H+  (cytosol)
   Genes: sscu:CEP64_02695 or sscu:CEP64_12310

8. Pantetheine-Phosphate Adenylyltransferase, EC 2.7.7.3
   ATP + Phosphopantetheine -> PPi + Dephospho-CoA  (cytosol)
   Genes: sscu:CEP64_07840

9. Dephospho-Coa Kinase, EC 2.7.1.24
   Dephospho-CoA + ATP -> ADP + CoA + H+  (cytosol)
   Genes: kphy:AOZ06_41255 or sscu:CEP64_04860 or mau:Micau_4373

10. ATP:pantothenate 4'-phosphotransferase, EC 2.7.1.33
   ATP + PAN <-> ADP + H+ + 4-phosphopantothenate  (cytosol)
   Genes: sscu:CEP64_02695 or sscu:CEP64_12310

11. (R)-4'-Phosphopantothenate:L-Cysteine Ligase, EC 6.3.2.5
   4-phosphopantothenate + CTP + L-Cysteine -> PPi + CMP + 2 H+ + (R)-4'-Phosphopantothenoyl-L-cysteine  (cytosol)
   Genes: sscu:CEP64_07495

12. N-[(R)-4'-Phosphopantothenoyl]-L-cysteine carboxy-lyase, EC 4.1.1.36
   (R)-4'-Phosphopantothenoyl-L-cysteine + H+ -> Phosphopantetheine + CO2  (cytosol)
   Genes: sscu:CEP64_07495

13. ATP:pantothenate 4'-phosphotransferase, EC 2.7.1.33
   N-Pantothenoylcysteine + ATP <-> ADP + H+ + (R)-4'-Phosphopantothenoyl-L-cysteine  (cytosol)
   Genes: sscu:CEP64_02695 or sscu:CEP64_12310

Genes: sscu:CEP64_03085, sscu:CEP64_10630, kphy:AOZ06_41255, sscu:CEP64_04860, mau:Micau_4373, sscu:CEP64_03100, sscu:CEP64_07495, sscu:CEP64_07840, sscu:CEP64_02985, sscu:CEP64_03095, sscu:CEP64_03090, sscu:CEP64_10635, sscu:CEP64_02695, sscu:CEP64_12310